One subsystem of BMID000000141998_fly (Mouse-GEM), a genome-scale metabolic model of Drosophila melanogaster: 31 reactions and 38 genes.
The model file names no subsystems; reactions are grouped by the subsystem or pathway that their identifiers have in BiGG, VMH, KEGG or MetaCyc, so a group may be only a fragment of its pathway.

1. 1 H(+) + 1 (E)-hexadec-2-enoyl-CoA + 1 NADPH = 1 NADP(+) + 1 palmitoyl-CoA, EC 1.3.1.38, 1.3.1.8
   H(+) + NADPH + (E)-hexadec-2-enoyl-CoA -> NADP(+) + palmitoyl-CoA  (intracellular)
   Genes: Dmel_CG16935_i or Dmel_CG16935_2_i or Dmel_CG12262_i or Dmel_CG12262_2_i or Dmel_CG17544_i or Dmel_CG4586_i or Dmel_CG5009_i or Dmel_CG5009_2_i or Dmel_CG7461_i or Dmel_CG9527_i or Dmel_CG9527_2_i or Dmel_CG9707_i or Dmel_CG9709_i
   KEGG R01278
   Note: KEGG: R01278
MXNREF: MNXR14765
SEED: rxn00945

2. 1 H2O + 1 palmitoyl-CoA = 1 H(+) + 1 palmitate + 1 CoA, EC 3.1.2.2, 3.1.2.22
   H2O + palmitoyl-CoA <-> H(+) + CoA + palmitate  (intracellular)
   Genes: Dmel_CG12108_i or Dmel_CG4851_i or Dmel_CG3961_i or Dmel_CG3961_2_i or Dmel_CG4501_i or Dmel_CG4501_2_i or Dmel_CG8732_i or Dmel_CG8732_2_i or Dmel_CG8732_3_i or MetaCyc_FBGN0039855_MONOMER_i or MetaCyc_FBGN0031844_MONOMER_i
   KEGG R01274
   Note: BIGG: FACOAE160, PTE2x
BRENDA: BR48147
KEGG: R01274
METACYC: PALMITOYL-COA-HYDROLASE-RXN
MXNREF: MNXR1988
RHEA: 16645, 16646, 16647, 16648
SEED: rxn00943

3. 1 H2O + 1 (E)-hexadec-2-enoyl-CoA = 1 (S)-3-hydroxypalmitoyl-CoA, EC 4.2.1.17, 4.2.1.74
   H2O + (E)-hexadec-2-enoyl-CoA <-> (S)-3-hydroxypalmitoyl-CoA  (intracellular)
   Genes: Dmel_CG4389_i or Dmel_CG4389_2_i or Dmel_CG6543_i
   KEGG R04738
   Note: BIGG: ECOAH7, ECOAH7p
BIOPATH: RXN00073
KEGG: R04738
MXNREF: MNXR1871
REACTOME: REACT_101009, REACT_118185, REACT_129585, REACT_1513, REACT_155423, REACT_83846, REACT_91036, REACT_92305, REACT_93097, REACT_94005, REACT_95213, REACT_95590
RHEA: 31163, 31164, 31165, 31166
SEED: rxn03240

4. 1 H(+) + 1 NADH(2-) + 1 3-oxopalmitoyl-CoA(4-) = 1 NAD(+) + 1 (S)-3-hydroxypalmitoyl-CoA, EC 1.1.1.211, 1.1.1.35
   H(+) + NADH(2-) + 3-oxopalmitoyl-CoA(4-) <-> NAD(+) + (S)-3-hydroxypalmitoyl-CoA  (intracellular)
   Genes: Dmel_CG4389_i or Dmel_CG4389_2_i
   KEGG R04737
   Note: BIGG: HACD7, HACD7i, HACD7p
BIOPATH: RXN00078
KEGG: R04737
MXNREF: MNXR2906
REACTOME: REACT_106993, REACT_109636, REACT_110947, REACT_127777, REACT_153294, REACT_28502, REACT_29078, REACT_488, REACT_78969, REACT_79918, REACT_82705, REACT_84732, REACT_97950, REACT_99129
RHEA: 31159, 31160, 31161, 31162
SEED: rxn03239

5. 1 H(+) + 1 NADH(2-) + 1 3-oxotetradecanoyl-CoA = 1 (S)-3-hydroxytetradecanoyl-CoA + 1 NAD(+), EC 1.1.1.211, 1.1.1.35
   H(+) + NADH(2-) + 3-oxotetradecanoyl-CoA <-> NAD(+) + (S)-3-hydroxytetradecanoyl-CoA  (intracellular)
   Genes: Dmel_CG4389_i or Dmel_CG4389_2_i
   KEGG R04739
   Note: BIGG: HACD6, HACD6i, HACD6p
KEGG: R04739
METACYC: RXN-12507
MXNREF: MNXR2905
REACTOME: REACT_106947, REACT_125968, REACT_159172, REACT_28310, REACT_29584, REACT_343, REACT_78021, REACT_80406, REACT_80423, REACT_81942, REACT_82010, REACT_83343, REACT_98235
RHEA: 31167, 31168, 31169, 31170
SEED: rxn06777

6. 1 H2O + 1 trans-tetradec-2-enoyl-CoA = 1 (S)-3-hydroxytetradecanoyl-CoA, EC 4.2.1.17, 4.2.1.74
   H2O + trans-tetradec-2-enoyl-CoA <-> (S)-3-hydroxytetradecanoyl-CoA  (intracellular)
   Genes: Dmel_CG4389_i or Dmel_CG4389_2_i or Dmel_CG6543_i
   KEGG R04740
   Note: BIGG: ECOAH6, ECOAH6p
BIOPATH: RXN00436
KEGG: R04740
MXNREF: MNXR1870
REACTOME: REACT_107955, REACT_1081, REACT_108453, REACT_143502, REACT_154115, REACT_29458, REACT_80753, REACT_86167, REACT_87919, REACT_89107, REACT_91308, REACT_93346, REACT_95883
RHEA: 31171, 31172, 31173, 31174
SEED: rxn03241

7. 1 H(+) + 1 NADH(2-) + 1 3-oxolauroyl-CoA = 1 (S)-3-hydroxylauroyl-CoA + 1 NAD(+), EC 1.1.1.211, 1.1.1.35
   H(+) + NADH(2-) + 3-oxolauroyl-CoA <-> NAD(+) + (S)-3-hydroxylauroyl-CoA  (intracellular)
   Genes: Dmel_CG4389_i or Dmel_CG4389_2_i
   KEGG R04741
   Note: BIGG: HACD5, HACD5i, HACD5p
BIOPATH: RXN00663
KEGG: R04741
MXNREF: MNXR2904
REACTOME: REACT_100238, REACT_101468, REACT_109194, REACT_109759, REACT_127988, REACT_146985, REACT_242, REACT_32500, REACT_81132, REACT_93724, REACT_95994
RHEA: 31179, 31180, 31181, 31182
SEED: rxn03242

8. 1 H2O + 1 trans-dodec-2-enoyl-CoA(4-) = 1 (S)-3-hydroxylauroyl-CoA, EC 4.2.1.17, 4.2.1.74
   H2O + trans-dodec-2-enoyl-CoA(4-) <-> (S)-3-hydroxylauroyl-CoA  (intracellular)
   Genes: Dmel_CG4389_i or Dmel_CG4389_2_i or Dmel_CG6543_i
   KEGG R04170
   Note: BIGG: ECOAH5, ECOAH5p
BIOPATH: RXN00749
KEGG: R04170
MXNREF: MNXR1869
REACTOME: REACT_100355, REACT_101072, REACT_107774, REACT_32949, REACT_33601, REACT_34057, REACT_64, REACT_65800, REACT_78642, REACT_83439, REACT_86568, REACT_90749, REACT_98369
RHEA: 31075, 31076, 31077, 31078
SEED: rxn02911

9. 1 H(+) + 1 NADH(2-) + 1 3-oxodecanoyl-CoA = 1 (S)-3-hydroxydecanoyl-CoA + 1 NAD(+), EC 1.1.1.211, 1.1.1.35
   H(+) + NADH(2-) + 3-oxodecanoyl-CoA <-> NAD(+) + (S)-3-hydroxydecanoyl-CoA  (intracellular)
   Genes: Dmel_CG4389_i or Dmel_CG4389_2_i
   KEGG R04743
   Note: BIGG: HACD4, HACD4i, HACD4p
BIOPATH: RXN00359
KEGG: R04743
MXNREF: MNXR2903
REACTOME: REACT_131166, REACT_2187, REACT_28542, REACT_28734, REACT_34106, REACT_79907, REACT_80029, REACT_80985, REACT_88318, REACT_95608
RHEA: 31187, 31188, 31189, 31190
SEED: rxn03244

10. 1 H(+) + 1 NADH(2-) + 1 3-oxooctanoyl-CoA = 1 (S)-3-hydroxyoctanoyl-CoA + 1 NAD(+), EC 1.1.1.211, 1.1.1.35
   H(+) + NADH(2-) + 3-oxooctanoyl-CoA <-> NAD(+) + (S)-3-hydroxyoctanoyl-CoA  (intracellular)
   Genes: Dmel_CG4389_i or Dmel_CG4389_2_i
   KEGG R04745
   Note: BIGG: HACD3, HACD3i
BIOPATH: RXN00413
KEGG: R04745
MXNREF: MNXR2902
REACTOME: REACT_103054, REACT_103856, REACT_107618, REACT_112553, REACT_1908, REACT_29261, REACT_30800, REACT_78964, REACT_87192, REACT_89028, REACT_99158
RHEA: 31195, 31196, 31197, 31198
SEED: rxn03246

11. 1 H2O + 1 trans-oct-2-enoyl-CoA = 1 (S)-3-hydroxyoctanoyl-CoA, EC 4.2.1.17, 4.2.1.74
   H2O + trans-oct-2-enoyl-CoA <-> (S)-3-hydroxyoctanoyl-CoA  (intracellular)
   Genes: Dmel_CG4389_i or Dmel_CG4389_2_i or Dmel_CG6543_i
   KEGG R04746
   Note: BIGG: ECOAH3
BIOPATH: RXN01410
KEGG: R04746
MXNREF: MNXR1867
REACTOME: REACT_100244, REACT_103471, REACT_109, REACT_109467, REACT_110864, REACT_79462, REACT_82344, REACT_87419, REACT_89046, REACT_91191, REACT_92945, REACT_96578, REACT_97360
RHEA: 31199, 31200, 31201, 31202
SEED: rxn03247

12. 1 H(+) + 1 NADH(2-) + 1 3-oxohexanoyl-CoA = 1 (S)-3-hydroxyhexanoyl-CoA + 1 NAD(+), EC 1.1.1.211, 1.1.1.35
   H(+) + NADH(2-) + 3-oxohexanoyl-CoA <-> NAD(+) + (S)-3-hydroxyhexanoyl-CoA  (intracellular)
   Genes: Dmel_CG4389_i or Dmel_CG4389_2_i
   KEGG R04748
   Note: BIGG: HACD2, HACD2i
BIOPATH: RXN01362
KEGG: R04748
MXNREF: MNXR2901
REACTOME: REACT_110388, REACT_2195, REACT_29790, REACT_77072, REACT_77100, REACT_80534, REACT_83521, REACT_88921, REACT_98191, REACT_99003
RHEA: 31143, 31144, 31145, 31146
SEED: rxn03249

13. 1 H2O + 1 trans-hex-2-enoyl-CoA = 1 (S)-3-hydroxyhexanoyl-CoA, EC 4.2.1.-, 4.2.1.17, 4.2.1.74
   H2O + trans-hex-2-enoyl-CoA <-> (S)-3-hydroxyhexanoyl-CoA  (intracellular)
   Genes: Dmel_CG4389_i or Dmel_CG4389_2_i or Dmel_CG6543_i
   KEGG R04749
   Note: BIGG: ECOAH2
BIOPATH: RXN01234
KEGG: R04749
METACYC: RXN-12567
MXNREF: MNXR1866
REACTOME: REACT_105497, REACT_114272, REACT_28770, REACT_32105, REACT_32816, REACT_45972, REACT_77114, REACT_77721, REACT_78294, REACT_86441, REACT_87, REACT_92611, REACT_95627, REACT_97546
RHEA: 30547, 30548, 30549, 30550
SEED: rxn03250

14. 1 H(+) + 1 NADH(2-) + 1 3-oxo-fatty acyl-CoA = 1 NAD(+) + 1 (S)-3-hydroxyacyl-CoA, EC 1.1.1.211, 1.1.1.35
   H(+) + NADH(2-) + 3-oxo-fatty acyl-CoA <-> NAD(+) + (S)-3-hydroxyacyl-CoA  (intracellular)
   Genes: Dmel_CG4389_i or Dmel_CG4389_2_i
   KEGG R01778
   Note: BIGG: HACDp
KEGG: R01778
MXNREF: MNXR48207
SEED: rxn06037

15. 1 CoA + 1 3-oxopalmitoyl-CoA(4-) = 1 acetyl-CoA(4-) + 1 myristoyl-CoA(4-), EC 2.3.1.155, 2.3.1.16, 2.3.1.9
   CoA + 3-oxopalmitoyl-CoA(4-) -> acetyl-CoA(4-) + myristoyl-CoA(4-)  (intracellular)
   Genes: Dmel_CG4581_i or Dmel_CG4600_i
   KEGG R03991
   Note: BIGG: ACACT7p, ACACT7r, KAT7
BIOPATH: RXN00111
BRENDA: BR29472
KEGG: R03991
METACYC: 2.3.1.155-RXN
MXNREF: MNXR348
REACTOME: REACT_104140, REACT_105034, REACT_110677, REACT_129785, REACT_158611, REACT_28072, REACT_32141, REACT_582, REACT_63096, REACT_79026, REACT_83723, REACT_96434, REACT_99499
RHEA: 18161, 18162, 18163, 18164
SEED: rxn02804

16. 1 H(+) + 1 NADPH + 1 trans-tetradec-2-enoyl-CoA = 1 myristoyl-CoA(4-) + 1 NADP(+), EC 1.3.1.38, 1.3.1.8
   H(+) + NADPH + trans-tetradec-2-enoyl-CoA -> NADP(+) + myristoyl-CoA(4-)  (intracellular)
   Genes: Dmel_CG16935_i or Dmel_CG16935_2_i or Dmel_CG12262_i or Dmel_CG12262_2_i or Dmel_CG17544_i or Dmel_CG4586_i or Dmel_CG5009_i or Dmel_CG5009_2_i or Dmel_CG7461_i or Dmel_CG9527_i or Dmel_CG9527_2_i or Dmel_CG9707_i or Dmel_CG9709_i
   KEGG R03989
   Note: KEGG: R03989
MXNREF: MNXR15513
SEED: rxn02802

17. 1 CoA + 1 3-oxotetradecanoyl-CoA = 1 acetyl-CoA(4-) + 1 lauroyl-CoA(4-), EC 2.3.1.155, 2.3.1.16, 2.3.1.9
   CoA + 3-oxotetradecanoyl-CoA -> acetyl-CoA(4-) + lauroyl-CoA(4-)  (intracellular)
   Genes: Dmel_CG4581_i or Dmel_CG4600_i
   KEGG R03858
   Note: BIGG: ACACT6p, ACACT6r, KAT6
BIOPATH: RXN00785
KEGG: R03858
MXNREF: MNXR347
REACTOME: REACT_102432, REACT_139820, REACT_1519, REACT_153471, REACT_30844, REACT_33661, REACT_35110, REACT_79057, REACT_80236, REACT_81776, REACT_87671, REACT_87814, REACT_91777, REACT_98737
RHEA: 31091, 31092, 31093, 31094
SEED: rxn06510

18. 1 H(+) + 1 NADPH + 1 trans-dodec-2-enoyl-CoA(4-) = 1 lauroyl-CoA(4-) + 1 NADP(+), EC 1.3.1.38, 1.3.1.8
   H(+) + NADPH + trans-dodec-2-enoyl-CoA(4-) -> NADP(+) + lauroyl-CoA(4-)  (intracellular)
   Genes: Dmel_CG16935_i or Dmel_CG16935_2_i or Dmel_CG12262_i or Dmel_CG12262_2_i or Dmel_CG17544_i or Dmel_CG4586_i or Dmel_CG5009_i or Dmel_CG5009_2_i or Dmel_CG9527_i or Dmel_CG9527_2_i or Dmel_CG9707_i or Dmel_CG9709_i
   KEGG R03856
   Note: KEGG: R03856
MXNREF: MNXR15466
SEED: rxn02719

19. 1 CoA + 1 3-oxolauroyl-CoA = 1 acetyl-CoA(4-) + 1 decanoyl-CoA, EC 2.3.1.155, 2.3.1.16, 2.3.1.9
   CoA + 3-oxolauroyl-CoA -> acetyl-CoA(4-) + decanoyl-CoA  (intracellular)
   Genes: Dmel_CG4581_i or Dmel_CG4600_i
   KEGG R04742
   Note: BIGG: ACACT5p, ACACT5r, KAT5
BIOPATH: RXN00937
KEGG: R04742
MXNREF: MNXR346
REACTOME: REACT_100615, REACT_114037, REACT_132148, REACT_155874, REACT_1749, REACT_29655, REACT_34572, REACT_84561, REACT_85894, REACT_86642, REACT_92650, REACT_95654
RHEA: 31183, 31184, 31185, 31186
SEED: rxn03243

20. 1 H(+) + 1 trans-dec-2-enoyl-CoA + 1 NADPH = 1 decanoyl-CoA + 1 NADP(+), EC 1.3.1.38, 1.3.1.8
   H(+) + NADPH + trans-dec-2-enoyl-CoA -> NADP(+) + decanoyl-CoA  (intracellular)
   Genes: Dmel_CG16935_i or Dmel_CG16935_2_i or Dmel_CG12262_i or Dmel_CG12262_2_i or Dmel_CG17544_i or Dmel_CG4586_i or Dmel_CG5009_i or Dmel_CG5009_2_i or Dmel_CG9527_i or Dmel_CG9527_2_i or Dmel_CG9707_i or Dmel_CG9709_i
   KEGG R04753
   Note: KEGG: R04753
MXNREF: MNXR15771
SEED: rxn03252

21. 1 H2O + 1 trans-dec-2-enoyl-CoA = 1 (S)-3-hydroxydecanoyl-CoA, EC 4.2.1.17, 4.2.1.74
   H2O + trans-dec-2-enoyl-CoA -> (S)-3-hydroxydecanoyl-CoA  (intracellular)
   Genes: Dmel_CG4389_i or Dmel_CG4389_2_i or Dmel_CG6543_i
   KEGG R04744
   Note: BIGG: ECOAH4, ECOAH4p
BIOPATH: RXN01141
KEGG: R04744
METACYC: RXN-13616
MXNREF: MNXR1868
REACTOME: REACT_106863, REACT_107394, REACT_113264, REACT_33248, REACT_33368, REACT_34665, REACT_583, REACT_78515, REACT_79591, REACT_82871, REACT_87516, REACT_90188, REACT_92484, REACT_99625
RHEA: 31191, 31192, 31193, 31194
SEED: rxn03245

22. 1 CoA + 1 3-oxodecanoyl-CoA = 1 acetyl-CoA(4-) + 1 octanoyl-CoA(4-), EC 2.3.1.155, 2.3.1.16, 2.3.1.9
   CoA + 3-oxodecanoyl-CoA -> acetyl-CoA(4-) + octanoyl-CoA(4-)  (intracellular)
   Genes: Dmel_CG4581_i or Dmel_CG4600_i
   KEGG R03778
   Note: BIGG: ACACT4p, ACACT4r, KAT4
BIOPATH: RXN01338
KEGG: R03778
MXNREF: MNXR345
REACTOME: REACT_102598, REACT_106367, REACT_110668, REACT_127276, REACT_133936, REACT_158402, REACT_250, REACT_78011, REACT_80710, REACT_87244, REACT_89342, REACT_98174, REACT_99223
RHEA: 31087, 31088, 31089, 31090
SEED: rxn02680

23. 1 H(+) + 1 NADPH + 1 trans-oct-2-enoyl-CoA = 1 octanoyl-CoA(4-) + 1 NADP(+), EC 1.3.1.38, 1.3.1.8
   H(+) + NADPH + trans-oct-2-enoyl-CoA -> NADP(+) + octanoyl-CoA(4-)  (intracellular)
   Genes: Dmel_CG16935_i or Dmel_CG16935_2_i or Dmel_CG12262_i or Dmel_CG12262_2_i or Dmel_CG17544_i or Dmel_CG4586_i or Dmel_CG5009_i or Dmel_CG5009_2_i or Dmel_CG9527_i or Dmel_CG9527_2_i or Dmel_CG9707_i or Dmel_CG9709_i
   KEGG R03776
   Note: BRENDA: BS370141
KEGG: R03776
MXNREF: MNXR11079
SEED: rxn02678

24. 1 CoA + 1 3-oxooctanoyl-CoA = 1 acetyl-CoA(4-) + 1 hexanoyl-CoA, EC 2.3.1.155, 2.3.1.16, 2.3.1.9
   CoA + 3-oxooctanoyl-CoA -> acetyl-CoA(4-) + hexanoyl-CoA  (intracellular)
   Genes: Dmel_CG4581_i or Dmel_CG4600_i
   KEGG R04747
   Note: BIGG: ACACT3r, KAT3
BIOPATH: RXN00848
KEGG: R04747
MXNREF: MNXR344
REACTOME: REACT_101897, REACT_103773, REACT_125728, REACT_157145, REACT_31072, REACT_481, REACT_79288, REACT_83205, REACT_86399, REACT_90049, REACT_90562, REACT_93579, REACT_95616
RHEA: 31203, 31204, 31205, 31206
SEED: rxn03248

25. 1 H(+) + 1 NADPH + 1 trans-hex-2-enoyl-CoA = 1 NADP(+) + 1 hexanoyl-CoA, EC 1.3.1.38, 1.3.1.8
   H(+) + NADPH + trans-hex-2-enoyl-CoA -> NADP(+) + hexanoyl-CoA  (intracellular)
   Genes: Dmel_CG16935_i or Dmel_CG16935_2_i or Dmel_CG12262_i or Dmel_CG12262_2_i or Dmel_CG17544_i or Dmel_CG3902_i or Dmel_CG4586_i or Dmel_CG4703_i or Dmel_CG5009_i or Dmel_CG5009_2_i or Dmel_CG9527_i or Dmel_CG9527_2_i or Dmel_CG9707_i or Dmel_CG9709_i
   KEGG R06985
   Note: BRENDA: BS370140
KEGG: R06985
MXNREF: MNXR11078
SEED: rxn04793

26. 1 CoA + 1 3-oxohexanoyl-CoA = 1 acetyl-CoA(4-) + 1 butanoyl-CoA, EC 2.3.1.155, 2.3.1.16, 2.3.1.9
   CoA + 3-oxohexanoyl-CoA -> acetyl-CoA(4-) + butanoyl-CoA  (intracellular)
   Genes: Dmel_CG4581_i or Dmel_CG4600_i or Dmel_CG10932_i or Dmel_CG9149_i
   KEGG R01177
   Note: BIGG: ACACT2r, KAT2
BIOPATH: RXN00254
KEGG: R01177
MXNREF: MNXR343
REACTOME: REACT_101292, REACT_102613, REACT_108748, REACT_134407, REACT_142268, REACT_159194, REACT_2140, REACT_41977, REACT_77376, REACT_77914, REACT_78418, REACT_79781, REACT_93037
RHEA: 31111, 31112, 31113, 31114
SEED: rxn00874

27. 1 H(+) + 1 NADPH + 1 3-oxo-fatty acyl-CoA = 1 NADP(+) + 1 (R)-3-hydroxyacyl-CoA, EC 1.1.1.330, 1.1.1.36
   H(+) + NADPH + 3-oxo-fatty acyl-CoA -> NADP(+) + (R)-3-hydroxyacyl-CoA  (intracellular)
   Genes: Dmel_CG1444_i
   KEGG R01779
   Note: KEGG: R01779
MXNREF: MNXR48463
SEED: rxn06038

28. 1 H(+) + 1 trans-2,3-didehydroacyl-CoA + 1 NADPH = 1 acyl-CoA + 1 NADP(+), EC 1.3.1.37, 1.3.1.38, 1.3.1.8, 1.3.1.93
   H(+) + NADPH + trans-2,3-didehydroacyl-CoA -> NADP(+) + acyl-CoA  (intracellular)
   Genes: Dmel_CG10849_i or Dmel_CG16935_i or Dmel_CG16935_2_i
   KEGG R00385, R00387
   Note: KEGG: R00385, R00387, R07162, R09449
METACYC: ACYL-COA-DEHYDROGENASE-NADP+-RXN
MXNREF: MNXR47439
SEED: rxn05826, rxn05827, rxn07194

29. 1 CoA + 1 CO(2) + 1 3-oxo-fatty acyl-CoA = 1 malonyl-CoA(5-) + 1 acyl-CoA, EC 2.3.1.199
   CO(2) + CoA + 3-oxo-fatty acyl-CoA <-> malonyl-CoA(5-) + acyl-CoA  (intracellular)
   Genes: Dmel_CG11801_i or Dmel_CG32072_i
   KEGG R09419
   Note: KEGG: R09419
MXNREF: MNXR61141

30. 1 H2O + 1 trans-2,3-didehydroacyl-CoA = 1 (S)-3-hydroxyacyl-CoA, EC 4.2.1.134, 4.2.1.17, 4.2.1.74
   H2O + trans-2,3-didehydroacyl-CoA -> (S)-3-hydroxyacyl-CoA  (intracellular)
   Genes: Dmel_CG6746_i or Dmel_CG4389_i or Dmel_CG4389_2_i or Dmel_CG6543_i
   KEGG R02685
   Note: KEGG: R02685
MXNREF: MNXR48515
SEED: rxn06216

31. 1 CoA + 1 3-oxo-fatty acyl-CoA = 1 acetyl-CoA(4-) + 1 acyl-CoA, EC 2.3.1.16
   CoA + 3-oxo-fatty acyl-CoA -> acetyl-CoA(4-) + acyl-CoA  (intracellular)
   Genes: Dmel_CG4581_i or Dmel_CG4600_i
   KEGG R00391
   Note: BIGG: KATp
KEGG: R00391
MXNREF: MNXR55665
SEED: rxn05831

Genes: Dmel_CG12108_i, Dmel_CG4851_i, Dmel_CG3961_i, Dmel_CG3961_2_i, Dmel_CG4501_i, Dmel_CG4501_2_i, Dmel_CG8732_i, Dmel_CG8732_2_i, Dmel_CG8732_3_i, MetaCyc_FBGN0039855_MONOMER_i, MetaCyc_FBGN0031844_MONOMER_i, Dmel_CG16935_i, Dmel_CG16935_2_i, Dmel_CG12262_i, Dmel_CG12262_2_i, Dmel_CG17544_i, Dmel_CG4586_i, Dmel_CG5009_i, Dmel_CG5009_2_i, Dmel_CG7461_i, Dmel_CG9527_i, Dmel_CG9527_2_i, Dmel_CG9707_i, Dmel_CG9709_i, Dmel_CG4389_i, Dmel_CG4389_2_i, Dmel_CG6543_i, Dmel_CG4581_i, Dmel_CG4600_i, Dmel_CG3902_i, Dmel_CG4703_i, Dmel_CG10932_i, Dmel_CG9149_i, Dmel_CG1444_i, Dmel_CG10849_i, Dmel_CG6746_i, Dmel_CG11801_i, Dmel_CG32072_i

Subsystem: Fatty acid elongation